Organism: Pelagimonas varians. Proteins placed by automatic annotation (unreviewed entries).

Member: thiazole synthase (EC 2.8.1.10). Genes: thiG (PEV8663_04550, A0A238L575)
  [ThiS sulfur-carrier protein]-C-terminal-Gly-aminoethanethioate + 2-iminoacetate + 1-deoxy-D-xylulose 5-phosphate = [ThiS sulfur-carrier protein]-C-terminal Gly-Gly + 2-[(2R,5Z)-2-carboxy-4-methylthiazol-5(2H)-ylidene]ethyl phosphate + 2 H2O + H(+) [RHEA:26297]
Member: aminopyrimidine aminohydrolase (EC 3.5.99.2). Genes: tenA_1 (PEV8663_04543, A0A238L561), tenA_2 (PEV8663_04546, A0A238L5W3)
  4-amino-5-aminomethyl-2-methylpyrimidine + H2O = 4-amino-5-hydroxymethyl-2-methylpyrimidine + NH4(+) [RHEA:31799]
  thiamine + H2O = 5-(2-hydroxyethyl)-4-methylthiazole + 4-amino-5-hydroxymethyl-2-methylpyrimidine + H(+) [RHEA:17509]
Other members. Genes: thiD (PEV8663_04553, A0A238L5G2)

Pathway: thiamine diphosphate biosynthesis (cofactor biosynthesis) in Pelagimonas varians.
